Organism: Tomitella fengzijianii HY188, genome GCF_007559025.1 (Actinomycetota); 7 of 24 orthologous groups of one pathway present.

- CysG, Uroporphyrinogen-III C-methyltransferase (COG0007; EC 2.1.1.107): FO059_RS10500 (WP_168226613.1, 423 aa), FO059_RS14215 (WP_143909659.1, 521 aa)
  uroporphyrinogen III + 2 S-adenosyl-L-methionine = precorrin-2 + 2 S-adenosyl-L-homocysteine + H(+)
- PduO, Cob(II)alamin adenosyltransferase (COG2096; EC 2.5.1.17): FO059_RS03280 (WP_143906321.1, 189 aa), FO059_RS08120 (WP_143907847.1, 192 aa)
  (1) 2 cob(II)alamin + reduced [electron-transfer flavoprotein] + 2 ATP = 2 adenosylcob(III)alamin + 2 triphosphate + oxidized [electron-transfer flavoprotein] + 3 H(+). (2) 2 cob(II)yrinate a,c diamide + reduced [electron-transfer flavoprotein] + 2 ATP = 2 adenosylcob(III)yrinate a,c-diamide + 2 triphosphate + oxidized [electron-transfer flavoprotein] + 3 H(+)
- CobQ, Cobyric acid synthase (COG1492; EC 6.3.5.10): FO059_RS15300 (WP_143909839.1, 510 aa)
  adenosylcob(III)yrinate a,c-diamide + 4 L-glutamine + 4 ATP + 4 H2O = adenosylcob(III)yrate + 4 L-glutamate + 4 ADP + 4 phosphate + 4 H(+)
- CobU, Adenosyl cobinamide kinase/adenosyl cobinamide phosphate guanylyltransferase (COG2087; EC 2.7.7.62;EC 2.7.1.156): FO059_RS15045 (WP_143909802.1, 472 aa)
  adenosylcob(III)inamide phosphate + GTP + H(+) = adenosylcob(III)inamide-GDP + diphosphate; (1) adenosylcob(III)inamide + GTP = adenosylcob(III)inamide phosphate + GDP + H(+). (2) adenosylcob(III)inamide + ATP = adenosylcob(III)inamide phosphate + ADP + H(+)
- CobS, Cobalamin synthase CobS (adenosylcobinamide-GDP ribazoletransferase) (COG0368; EC 2.7.8.26): FO059_RS12035 (WP_233266708.1, 249 aa)
  (1) alpha-ribazole + adenosylcob(III)inamide-GDP = adenosylcob(III)alamin + GMP + H(+). (2) alpha-ribazole 5'-phosphate + adenosylcob(III)inamide-GDP = adenosylcob(III)alamin 5'-phosphate + GMP + H(+)
- SirB, Sirohydrochlorin ferrochelatase (COG2138; EC 4.99.1.3): FO059_RS00045 (WP_143905300.1, 251 aa), FO059_RS12735 (WP_143909290.1, 266 aa)
  (1) Co-sirohydrochlorin + 2 H(+) = sirohydrochlorin + Co(2+). (2) Co-precorrin-2 + 3 H(+) = precorrin-2 + Co(2+)
- CobT, NaMN:DMB phosphoribosyltransferase (COG2038; EC 2.4.2.21): FO059_RS12030 (WP_143909064.1, 374 aa)
  5,6-dimethylbenzimidazole + nicotinate beta-D-ribonucleotide = alpha-ribazole 5'-phosphate + nicotinate + H(+)
Not found in this genome: CobF (COG2243), CobJ (COG1010), CobM (COG2875), CobK (COG2099), CobL (COG2241), CobL (COG2242), CobH (COG2082), CobB (COG1797), CobN (COG1429), CobT2 (COG4547), BtuR (COG2109), CbiB (COG1270), CobY (COG2266), CbiK (COG4822), CbiG (COG2073), CbiD (COG1903), CbiZ (COG1865)

Pathway or system: Cobalamine/B12 biosynthesis.
